# Protein biosynthesis > cytosolic ribosome > small subunit (SSU) > SSU proteome > RPS30 component

Organism: Cyanidioschyzon merolae
Source: MapMan bin assignment (Mercator4 X4, Ensembl Plants 39)

Genes assigned to this bin (1):
- CYME_CMT030C (40S ribosomal protein S30)

Identifier: 17.1.2.1.32
Parent bin: Protein biosynthesis > cytosolic ribosome > small subunit (SSU) > SSU proteome
